Peptidoglycan recycling in Thiothrix nivea DSM 5205

Class: Cell wall biogenesis. Proteins placed by automatic annotation (unreviewed entries).

Member: UDP-N-acetylmuramate L-alanyl-gamma-D-glutamyl-meso-2,6-diaminoheptanedioate ligase (EC 6.3.2.45). Genes: mpl (Thini_3423, A0A656HLP6)
  UDP-N-acetyl-alpha-D-muramate + L-alanyl-gamma-D-glutamyl-meso-2,6-diaminopimelate + ATP = UDP-N-acetyl-alpha-D-muramoyl-L-alanyl-gamma-D-glutamyl-meso-2,6-diaminopimelate + ADP + phosphate + H(+) [RHEA:29563]
Other members. Genes: nagZ (Thini_4374, A0A656HL61)
